Organism: Bordetella genomosp. 8. Proteins placed by automatic annotation (unreviewed entries).

Sub-pathway: IMP from 5-formamido-1-(5-phospho-D-ribosyl)imidazole-4-carboxamide
Step 1 of 1: IMP cyclohydrolase (EC 3.5.4.10); phosphoribosylaminoimidazolecarboxamide formyltransferase (EC 2.1.2.3). Genes: purH (CAL12_05590, A0A1W6YTZ4)
  IMP + H2O = 5-formamido-1-(5-phospho-D-ribosyl)imidazole-4-carboxamide [RHEA:18445]
  (6R)-10-formyltetrahydrofolate + 5-amino-1-(5-phospho-beta-D-ribosyl)imidazole-4-carboxamide = 5-formamido-1-(5-phospho-D-ribosyl)imidazole-4-carboxamide + (6S)-5,6,7,8-tetrahydrofolate [RHEA:22192]

Sub-pathway: N(1)-(5-phospho-D-ribosyl)glycinamide from 5-phospho-alpha-D-ribose 1-diphosphate
Step 1 of 2: amidophosphoribosyltransferase (EC 2.4.2.14). Genes: purF (CAL12_12090, A0A1W6YK94)
  5-phospho-beta-D-ribosylamine + L-glutamate + diphosphate = 5-phospho-alpha-D-ribose 1-diphosphate + L-glutamine + H2O [RHEA:14905]
Step 2 of 2: phosphoribosylamine--glycine ligase (EC 6.3.4.13). Genes: purD (CAL12_17865, A0A1W6YN26)
  5-phospho-beta-D-ribosylamine + glycine + ATP = N(1)-(5-phospho-beta-D-ribosyl)glycinamide + ADP + phosphate + H(+) [RHEA:17453]

Sub-pathway: N(2)-formyl-N(1)-(5-phospho-D-ribosyl)glycinamide from N(1)-(5-phospho-D-ribosyl)glycinamide (10-formyl THF route)
Step 1 of 1: phosphoribosylglycinamide formyltransferase 1 (EC 2.1.2.2). Genes: purN (CAL12_17280, A0A1W6YMU8)
  N(1)-(5-phospho-beta-D-ribosyl)glycinamide + (6R)-10-formyltetrahydrofolate = N(2)-formyl-N(1)-(5-phospho-beta-D-ribosyl)glycinamide + (6S)-5,6,7,8-tetrahydrofolate + H(+) [RHEA:15053]

Sub-pathway: N(2)-formyl-N(1)-(5-phospho-D-ribosyl)glycinamide from N(1)-(5-phospho-D-ribosyl)glycinamide (formate route)
Step 1 of 1: phosphoribosylglycinamide formyltransferase 2 (EC 6.3.1.21). Genes: purT (CAL12_01745, A0A1W6YF66)
  N(1)-(5-phospho-beta-D-ribosyl)glycinamide + formate + ATP = N(2)-formyl-N(1)-(5-phospho-beta-D-ribosyl)glycinamide + ADP + phosphate + H(+) [RHEA:24829]

Sub-pathway: 5-amino-1-(5-phospho-D-ribosyl)imidazole from N(2)-formyl-N(1)-(5-phospho-D-ribosyl)glycinamide
Step 1 of 2: phosphoribosylformylglycinamidine synthase (EC 6.3.5.3). Genes: purL (CAL12_17060, A0A1W6YMU2)
  N(2)-formyl-N(1)-(5-phospho-beta-D-ribosyl)glycinamide + L-glutamine + ATP + H2O = 2-formamido-N(1)-(5-O-phospho-beta-D-ribosyl)acetamidine + L-glutamate + ADP + phosphate + H(+) [RHEA:17129]
Step 2 of 2: phosphoribosylformylglycinamidine cyclo-ligase (EC 6.3.3.1). Genes: purM (CAL12_06390, A0A1W6YHM6)
  2-formamido-N(1)-(5-O-phospho-beta-D-ribosyl)acetamidine + ATP = 5-amino-1-(5-phospho-beta-D-ribosyl)imidazole + ADP + phosphate + H(+) [RHEA:23032]

Sub-pathway: 5-amino-1-(5-phospho-D-ribosyl)imidazole-4-carboxylate from 5-amino-1-(5-phospho-D-ribosyl)imidazole (N5-CAIR route)
Step 1 of 2: 5-(carboxyamino)imidazole ribonucleotide synthase (EC 6.3.4.18). Genes: purK (CAL12_05230, A0A1W6YUT5)
  5-amino-1-(5-phospho-beta-D-ribosyl)imidazole + hydrogencarbonate + ATP = 5-carboxyamino-1-(5-phospho-D-ribosyl)imidazole + ADP + phosphate + 2 H(+) [RHEA:19317]
Step 2 of 2: 5-(carboxyamino)imidazole ribonucleotide mutase (EC 5.4.99.18). Genes: purE (CAL12_05225, A0A1W6YGX5)
  5-carboxyamino-1-(5-phospho-D-ribosyl)imidazole + H(+) = 5-amino-1-(5-phospho-D-ribosyl)imidazole-4-carboxylate [RHEA:13193]

Sub-pathway: 5-amino-1-(5-phospho-D-ribosyl)imidazole-4-carboxamide from 5-amino-1-(5-phospho-D-ribosyl)imidazole-4-carboxylate
Step 1 of 2: phosphoribosylaminoimidazolesuccinocarboxamide synthase (EC 6.3.2.6). Genes: purC (CAL12_05215, A0A1W6YGZ8)
  5-amino-1-(5-phospho-D-ribosyl)imidazole-4-carboxylate + L-aspartate + ATP = (2S)-2-[5-amino-1-(5-phospho-beta-D-ribosyl)imidazole-4-carboxamido]succinate + ADP + phosphate + 2 H(+) [RHEA:22628]
Step 2 of 2: adenylosuccinate lyase (EC 4.3.2.2). Genes: CAL12_17720 (A0A1W6YPH0)
  N(6)-(1,2-dicarboxyethyl)-AMP = fumarate + AMP [RHEA:16853]
  (2S)-2-[5-amino-1-(5-phospho-beta-D-ribosyl)imidazole-4-carboxamido]succinate = 5-amino-1-(5-phospho-beta-D-ribosyl)imidazole-4-carboxamide + fumarate [RHEA:23920]

Sub-pathway: formate from 10-formyl-5,6,7,8-tetrahydrofolate
Step 1 of 1: formyltetrahydrofolate deformylase (EC 3.5.1.10). Genes: purU (CAL12_05380, A0A1W6YH25), purU (CAL12_06110, A0A1W6YHD2)
  (6R)-10-formyltetrahydrofolate + H2O = (6S)-5,6,7,8-tetrahydrofolate + formate + H(+) [RHEA:19833]

Not placed at a step:
Other members. Genes: CAL12_14825 (A0A1W6YLQ4)

Pathway: IMP biosynthesis via de novo pathway (purine metabolism) in Bordetella genomosp. 8.
